Pathway: Small cell lung cancer - Lynx rufus (bobcat)
KEGG pathway lruf05222
Organism: Lynx rufus (bobcat) (Eukaryotes > Animals > Mammals > Carnivora)
Derived from the reference map by orthology, which does not show that the pathway is active here.
Class: Human Diseases > Cancer: specific types

## Interactions and regulation (reference wiring, genes placed by orthology)
- Retinoate/9-cis-Retinoic acid has lost its interaction with the complex of RXRA/RXRB/RXRG + RARB.
- BCL2 inhibits BAX.
- TP53 has lost its interaction with CDKN1A, GADD45A/GADD45B/GADD45G, BAX, BAK1, DDB2 and POLK.
- 124501505 [CYC] group (124501505 [CYC], 124502126 [CYC], 124514186 [CYC], 124524650 [CYC], 124526642 [CYC], 124526919 [CYC]) has lost its interaction with CASP9.
- CASP9 has lost its interaction with CASP3.
- APAF1 has lost its interaction with CASP9.
- E2F1/E2F2/E2F3 dissociates from RB1.
- The complex of MAX + MYC induces expression of the complex of CDK4/CDK6 + CCND1 and CKS1B/CKS2.
- The complex of MAX + MYC inhibits ZBTB17.
- ZBTB17 induces expression of 124501072 [CDKN2B].
- 124501072 [CDKN2B] inhibits the complex of CDK4/CDK6 + CCND1.
- The complex of CDK4/CDK6 + CCND1 phosphorylates RB1.
- CKS1B/CKS2 activates SKP2.
- SKP2 inhibits CDKN1B.
- CDKN1B inhibits the complex of CCNE1/CCNE2 + CDK2.
- The complex of CCNE1/CCNE2 + CDK2 phosphorylates RB1.
- LAMC1 group (LAMC1, LAMB1, LAMA1, LAMA2, FN1, COL4A2, COL4A5, COL4A6, COL4A4, COL4A3, COL4A1, LAMA5, LAMA3, LAMA4, LAMB2, LAMB3, LAMB4, LAMC2, LAMC3) activates the complex of ITGB1 + ITGA2B group (ITGA2B, ITGA2, ITGA3, ITGA6, ITGAV).
- The complex of ITGB1 + ITGA2B group activates PTK2.
- PTK2 activates PIK3CD group (PIK3CD, PIK3CB, PIK3CA, PIK3R3, PIK3R1, PIK3R2).
- PIK3CD group is linked to AKT3/AKT2/AKT1 via Phosphatidylinositol-3,4,5-trisphosphate.
- AKT3/AKT2/AKT1 activates CHUK/IKBKB/IKBKG by phosphorylation.
- CHUK/IKBKB/IKBKG phosphorylates NFKBIA.
- NFKBIA dissociates from NFKB1/RELA.
- NFKB1/RELA induces expression of CCND1, BIRC2 group (BIRC2, XIAP, BIRC7, 124506366 [BIRC2_3]), BCL2L1, TRAF1 group (TRAF1, TRAF2, TRAF3, TRAF6, TRAF4, TRAF5), PTGS2 and NOS2.
- PTEN has lost its interaction with Phosphatidylinositol-3,4,5-trisphosphate.

## Genes
- PIK3CD (124514827): phosphatidylinositol-4,5-bisphosphate 3-kinase catalytic subunit alpha/beta/delta [K00922; EC 2.7.1.153]
- PIK3CB (124525968): phosphatidylinositol-4,5-bisphosphate 3-kinase catalytic subunit alpha/beta/delta [K00922; EC 2.7.1.153]
- PIK3CA (124527077): phosphatidylinositol-4,5-bisphosphate 3-kinase catalytic subunit alpha/beta/delta [K00922; EC 2.7.1.153]
- PTEN (124518602): phosphatidylinositol 3,4,5-trisphosphate 3-phosphatase and dual-specificity protein phosphatase PTEN [K01110; EC 3.1.3.16, 3.1.3.48, 3.1.3.67]
- FHIT (124524831): bis(5'-adenosyl)-triphosphatase [K01522; EC 3.6.1.29]
- APAF1 (124502711): apoptotic protease-activating factor [K02084]
- CDK4 (124501159): cyclin-dependent kinase 4 isoform X1 [K02089; EC 2.7.11.22]
- CDK6 (124523204): cyclin-dependent kinase 6 [K02091; EC 2.7.11.22]
- BAX (124510927): apoptosis regulator BAX [K02159]
- BCL2 (124517105): apoptosis regulator Bcl-2 [K02161]
- CASP3 (124520277): caspase 3 [K02187; EC 3.4.22.56]
- CDK2 (124502320): cyclin-dependent kinase 2 isoform X1 [K02206; EC 2.7.11.22]
- CKS1B (124521874): cyclin-dependent kinases regulatory subunit 1 [K02219]
- CKS2 (124527676): cyclin-dependent kinases regulatory subunit 2 [K02219]
- NFKB1 (124520800): nuclear factor NF-kappa-B p105 subunit [K02580]
- PIK3R3 (124514527): phosphoinositide-3-kinase regulatory subunit alpha/beta/delta [K02649]
- PIK3R1 (124517840): phosphoinositide-3-kinase regulatory subunit alpha/beta/delta [K02649]
- PIK3R2 (124523730): phosphoinositide-3-kinase regulatory subunit alpha/beta/delta [K02649]
- TRAF1 (124503618): TNF receptor-associated factor 1 [K03172]
- TRAF2 (124522349): TNF receptor-associated factor 2 [K03173; EC 2.3.2.27]
- TRAF3 (124512500): TNF receptor-associated factor 3 [K03174]
- TRAF6 (124505383): TNF receptor-associated factor 6 [K03175; EC 2.3.2.27]
- POLK (124518196): DNA polymerase kappa-like isoform X1 [K03511; EC 2.7.7.7]
- SKP2 (124522217): F-box and leucine-rich repeat protein 1 (S-phase kinase-associated protein 2) [K03875]
- MYC (124507805): Myc proto-oncogene protein [K04377]
- CASP9 (124514692): caspase 9 [K04399; EC 3.4.22.62]
- GADD45A (124515398): growth arrest and DNA damage-inducible protein GADD45 alpha [K04402]
- GADD45B (124523614): growth arrest and DNA damage-inducible protein GADD45 beta [K04402]
- GADD45G (124524872): growth arrest and DNA damage-inducible protein GADD45 gamma [K04402]
- TP53 (124519563): cellular tumor antigen p53 isoform X1 [K04451]
- MAX (124512113): protein max isoform X1 [K04453]
- AKT3 (124510270): RAC-gamma serine/threonine-protein kinase isoform X1 [K04456; EC 2.7.11.1]
- AKT2 (124511119): RAC-beta serine/threonine-protein kinase [K04456; EC 2.7.11.1]
- AKT1 (124512474): RAC-alpha serine/threonine-protein kinase [K04456; EC 2.7.11.1]
- CHUK (124507057): inhibitor of nuclear factor kappa-B kinase subunit alpha isoform X1 [K04467; EC 2.7.11.10]
- CCND1 (124506147): G1/S-specific cyclin-D1 [K04503]
- BCL2L1 (124503169): bcl-2-like protein 1 isoform X1 [K04570]
- 124501072: cyclin-dependent kinase inhibitor 2B [K04685]
- XIAP (124513901): E3 ubiquitin-protein ligase XIAP [K04725; EC 2.3.2.27]
- NFKBIA (124508912): NF-kappa-B inhibitor alpha [K04734]
- RELA (124504954): transcription factor p65 [K04735]
- LAMC1 (124510147): laminin subunit gamma-1 [K05635]
- LAMB1 (124524744): laminin subunit beta-1 [K05636]
- LAMA1 (124519858): LOW QUALITY PROTEIN: laminin subunit alpha-1-like [K05637]
- LAMA2 (124529086): laminin subunit alpha-2 [K05637]
- FN1 (124515423): fibronectin-like isoform X1 [K05717]
- ITGB1 (124501220): integrin beta 1 [K05719]
- PTK2 (124507840): focal adhesion kinase 1 isoform X1 [K05725; EC 2.7.10.2]
- COL4A2 (124508764): collagen alpha-2(IV) chain [K06237]
- COL4A5 (124513895): collagen alpha-5(IV) chain isoform X1 [K06237]
- COL4A6 (124513959): collagen alpha-6(IV) chain-like [K06237]
- COL4A4 (124515358): collagen alpha-4(IV) chain-like [K06237]
- COL4A3 (124516326): collagen alpha-3(IV) chain-like [K06237]
- COL4A1 (124517053): collagen alpha-1(IV) chain [K06237]
- LAMA5 (124503809): LOW QUALITY PROTEIN: laminin subunit alpha-5-like [K06240]
- LAMA3 (124517646): laminin subunit alpha-3-like isoform X1 [K06240]
- LAMA4 (124529047): laminin subunit alpha-4 isoform X1 [K06241]
- LAMB2 (124524361): laminin subunit beta-2 [K06243]
- LAMB3 (124510084): laminin subunit beta-3 isoform X1 [K06244]
- LAMB4 (124524730): laminin subunit beta-4-like [K06245]
- LAMC2 (124510439): laminin subunit gamma-2 [K06246]
- LAMC3 (124525641): laminin subunit gamma-3-like [K06247]
- ITGA2B (124522131): integrin alpha-IIb-like [K06476]
- ITGA2 (124521689): integrin alpha-2 [K06481]
- ITGA3 (124513240): integrin alpha-3 [K06482]
- ITGA6 (124516428): integrin alpha 6 [K06485]
- ITGAV (124515657): integrin alpha V [K06487]
- RB1 (124512196): retinoblastoma-associated protein [K06618]
- E2F3 (124528848): transcription factor E2F3 [K06620]
- CDKN1B (124500999): cyclin-dependent kinase inhibitor 1B [K06624]
- CDKN1A (124528296): cyclin-dependent kinase inhibitor 1A [K06625]
- CCNE1 (124511276): G1/S-specific cyclin-E1 isoform X1 [K06626]
- CCNE2 (124518951): G1/S-specific cyclin-E2 [K06626]
- IKBKB (124521298): inhibitor of nuclear factor kappa-B kinase subunit beta isoform X1 [K07209; EC 2.7.11.10]
- IKBKG (124525847): NF-kappa-B essential modulator isoform X1 [K07210]
- RXRA (124522367): retinoic acid receptor RXR-alpha isoform X1 [K08524]
- RXRB (124528137): retinoic acid receptor RXR-beta isoform X1 [K08525]
- RXRG (124510372): retinoic acid receptor RXR-gamma [K08526]
- RARB (124527103): retinoic acid receptor beta isoform X1 [K08528]
- 124501505: cytochrome c [K08738]
- 124502126: cytochrome c [K08738]
- 124514186: cytochrome c [K08738]
- 124524650: cytochrome c [K08738]
- 124526642: cytochrome c [K08738]
- 124526919: cytochrome c [K08738]
- E2F2 (124515072): transcription factor E2F2 [K09389]
- TRAF4 (124512882): TNF receptor-associated factor 4 [K09848]
- TRAF5 (124510097): TNF receptor-associated factor 5 [K09849]
- DDB2 (124504922): DNA damage-binding protein 2 isoform X1 [K10140]
- ZBTB17 (124514675): zinc finger and BTB domain-containing protein 17 [K10500]
- PTGS2 (124510169): prostaglandin-endoperoxide synthase 2 [K11987; EC 1.14.99.1]
- NOS2 (124513041): nitric-oxide synthase, inducible [K13241; EC 1.14.13.39]
- BAK1 (124528274): Bcl-2 homologous antagonist/killer [K14021]
- BIRC2 (124504870): baculoviral IAP repeat-containing protein 2/3 [K16060]
- 124506366: baculoviral IAP repeat-containing protein 2/3 [K16060]
- BIRC7 (124503234): baculoviral IAP repeat-containing protein 7-like [K16061]
- E2F1 (124503500): transcription factor E2F1 [K17454]
